Organism: Mus musculus
Source: Rat Genome Database disease ontology annotations
Evidence codes: ISO sequence orthology

Genes annotated directly (1):
- Jag1 (jagged 1): ISO from OMIM; ISO from ClinVar PMID:10220506

Disease: ALAGILLE SYNDROME 1
This disease is an autosomal dominant disorder that traditionally has been defined by a paucity of intrahepatic bile ducts, in association with 5 main clinical abnormalities: cholestasis, cardiac disease, skeletal abnormalities, ocular abnormalities, and a characteristic facial phenotype.
Identifier: DOID:9003698
Synonyms: Alagille syndrome due to a JAG1 point mutation; ALGS1
Parent terms: is a Alagille syndrome
